Organism: Rattus norvegicus (translated from human by orthology)

Regulation collected from pathway and interaction resources:
- Calb1 activates [this gene product] [HPRD, Wang; PMID 12176979]
- Binding partners, no direction known: [this gene product] [HINT, HPRD, HuRI, IntAct; PMID 1332026, 1377913, 23027737, 30289407, 33006574, 36762717, 8068620, 8068621, 16189514, 19447967, 21516116, 25416956]; Impa2 [HINT, HuRI, IntAct; PMID 35271311, 25416956]

Target: Impa1
Identifier: F1M978